Organism: Solanum tuberosum
Source: MapMan bin assignment (Mercator4 v7, UniTato)

Genes assigned to this bin (1):
- Soltu.DM.02G013040

MapMan bin: RNA homeostasis > mRNA silencing > miRNA pathway > miRNA biogenesis > methyltransferase *(HEN1)
Identifier: 16.5.1.1.5
Parent bin: RNA homeostasis > mRNA silencing > miRNA pathway > miRNA biogenesis
